Taurine and hypotaurine metabolism - Rhodocytophaga rosea
KEGG pathway rhoz00430
Organism: Rhodocytophaga rosea (Prokaryotes > Bacteria > Bacteroidota > Rhodocytophaga)
The steps and any description are KEGG's general ones. This genome's genes are matched to them by orthology.
Class: Metabolism > Metabolism of other amino acids

[Phosphate acetyltransferase-acetate kinase pathway, acetyl-CoA => acetate (module M00579, complete in this genome)]
Step 1: Acetyl-CoA <=> Acetyl phosphate. Acetyl-CoA + Orthophosphate <=> CoA + Acetyl phosphate (R00230, EC 2.3.1.8). Catalysed by phosphate acetyltransferase: pta (GXP67_27105).
Step 2: Acetyl phosphate <=> Acetate. ATP + Acetate <=> ADP + Acetyl phosphate (R00315, EC 2.7.2.1). Catalysed by acetate kinase: GXP67_27100.

[Further reactions]
  Taurine => Sulfoacetaldehyde. Taurine + H2O + 2 Ferricytochrome c <=> Sulfoacetaldehyde + Ammonia + 2 Ferrocytochrome c + 2 H+ (R01685, EC 1.4.2.-). Catalysed by taurine dehydrogenase small subunit: GXP67_06820.
  Taurine => 5-L-Glutamyl-taurine. (5-L-Glutamyl)-peptide + Taurine <=> Peptide + 5-L-Glutamyl-taurine (R01687, EC 2.3.2.2). Catalysed by gamma-glutamyltranspeptidase / glutathione hydrolase: GXP67_26955.
  L-Alanine <=> Pyruvate. L-Alanine + NAD+ + H2O <=> Pyruvate + Ammonia + NADH + H+ (R00396, EC 1.4.1.1). Catalysed by alanine dehydrogenase: GXP67_13280, ald (GXP67_17080).

[Modules complete in this genome]
  Phosphate acetyltransferase-acetate kinase pathway, acetyl-CoA => acetate (M00579)
